Organism: Thermoactinomyces intermedius. Proteins placed by automatic annotation (unreviewed entries).

Member: 3-hydroxyacyl-CoA dehydrogenase (EC 1.1.1.35). Genes: I8U20_07580 (A0A8I1A5H9)
  a (3S)-3-hydroxyacyl-CoA + NAD(+) = a 3-oxoacyl-CoA + NADH + H(+) [RHEA:22432]

Pathway: fatty acid beta-oxidation (lipid metabolism) in Thermoactinomyces intermedius.
